A KEGG organism pathway
Organism: Musca domestica (house fly) (Eukaryotes > Animals > Insects > Diptera)
Derived from the reference map by orthology, which does not show that the pathway is active here.

Reaction sequence 1:
Step 1: GDP-mannose => GDP-4-dehydro-6-deoxy-D-mannose. GDP-mannose <=> GDP-4-dehydro-6-deoxy-D-mannose + H2O (R00888, EC 4.2.1.47). Catalysed by GDPmannose 4,6-dehydratase: Gmd (101896811).
Step 2: GDP-4-dehydro-6-deoxy-D-mannose => GDP-L-fucose. GDP-L-fucose + NADP+ <=> GDP-4-dehydro-6-deoxy-D-mannose + NADPH + H+ (R05692, EC 1.1.1.271). Catalysed by GDP-L-fucose synthase: Gmer (101891786).

Further reactions:
- UDP-glucose => UDP-glucuronate. UDP-glucose + H2O + 2 NAD+ <=> UDP-glucuronate + 2 NADH + 2 H+ (R00286, EC 1.1.1.22). Catalysed by UDPglucose 6-dehydrogenase: sgl (101894836).
- N-Acetyl-D-mannosamine 6-phosphate <=> N-Acetylneuraminate 9-phosphate. N-Acetylneuraminate 9-phosphate + Orthophosphate <=> N-Acetyl-D-mannosamine 6-phosphate + Phosphoenolpyruvate + H2O (R04435, EC 2.5.1.56, 2.5.1.57). Catalysed by sialic acid synthase: NANS (101899077).
- N-Acetylneuraminate 9-phosphate => N-Acetylneuraminate. N-Acetylneuraminate 9-phosphate + H2O <=> N-Acetylneuraminate + Orthophosphate (R01805, EC 3.1.3.29). Catalysed by N-acylneuraminate-9-phosphatase: 101898061.
- D-Mannose 6-phosphate => 3-Deoxy-D-glycero-D-galacto-non-2-ulopyranosonate 9-phosphate. Phosphoenolpyruvate + D-Mannose 6-phosphate + H2O <=> 3-Deoxy-D-glycero-D-galacto-non-2-ulopyranosonate 9-phosphate + Orthophosphate (R11439, EC 2.5.1.132). Catalysed by sialic acid synthase: NANS.
- D-Mannose 1-phosphate <=> GDP-mannose. GTP + D-Mannose 1-phosphate <=> Diphosphate + GDP-mannose (R00885, EC 2.7.7.13). Catalysed by mannose-1-phosphate guanylyltransferase: Gmppb (101892812), Gmppa (101899327).
- Ferricytochrome b5 => Ferrocytochrome b5. NADH + 2 Ferricytochrome b5 <=> NAD+ + 2 Ferrocytochrome b5 + H+ (R00100, EC 1.6.2.2). Catalysed by cytochrome-b5 reductase: 101890661, 101897795, 101898002.
- D-Glucose 1-phosphate <=> UDP-glucose. UTP + D-Glucose 1-phosphate <=> Diphosphate + UDP-glucose (R00289, EC 2.7.7.9). Catalysed by UTP--glucose-1-phosphate uridylyltransferase: UGP (101895356).
- N-Acetyl-alpha-D-glucosamine 1-phosphate => UDP-N-acetyl-alpha-D-glucosamine. UTP + N-Acetyl-alpha-D-glucosamine 1-phosphate <=> Diphosphate + UDP-N-acetyl-alpha-D-glucosamine (R00416, EC 2.7.7.23). Catalysed by UDP-N-acetylglucosamine/UDP-N-acetylgalactosamine diphosphorylase: mmy (101890766).

Compounds on the reference map, across all species:
UDP-glucose; UDP-N-acetyl-alpha-D-glucosamine; GDP-mannose; D-Glucose 1-phosphate; CMP-N-acetylneuraminate; UDP-glucuronate; D-Ribulose 5-phosphate; UDP-N-acetyl-D-galactosamine; N-Acetylneuraminate; D-Mannose 6-phosphate; GDP-L-fucose; CDP-glucose; D-Mannose 1-phosphate; N-Acetyl-D-mannosamine; dTDP-4-dehydro-beta-L-rhamnose; dTDP-glucose; Ferricytochrome b5; Ferrocytochrome b5; D-Arabinose 5-phosphate; UDP-N-acetyl-D-mannosamine; 3-Deoxy-D-manno-octulosonate; CDP-4-dehydro-6-deoxy-D-glucose; GDP-4-dehydro-6-deoxy-D-mannose; CDP-abequose; UDP-L-rhamnose; UDP-L-iduronate; GDP-6-deoxy-D-talose; GDP-6-deoxy-D-mannose; dTDP-6-deoxy-beta-L-talose; dTDP-L-rhamnose; N-Glycoloyl-neuraminate; CDP-3,6-dideoxy-D-glucose; CDP-3,6-dideoxy-D-mannose; CMP-N-glycoloylneuraminate; UDP-4-dehydro-6-deoxy-D-glucose; CMP-3-deoxy-D-manno-octulosonate; N-Acetyl-D-mannosamine 6-phosphate; dTDP-4-amino-4,6-dideoxy-D-glucose; CDP-4-dehydro-3,6-dideoxy-D-glucose; dTDP-4-amino-4,6-dideoxy-D-galactose; 3-Deoxy-D-manno-octulosonate 8-phosphate; N-Acetyl-alpha-D-glucosamine 1-phosphate; UDP-N-acetyl-2-amino-2-deoxy-D-glucuronate; UDP-2-acetamido-4-dehydro-2,6-dideoxyglucose; UDP-2-acetamido-4-amino-2,4,6-trideoxy-alpha-D-glucose; Sedoheptulose 7-phosphate; dTDP-4-acetamido-4,6-dideoxy-D-glucose; UDP-N-acetyl-D-mannosaminouronate; N-Acetylneuraminate 9-phosphate; ADP-D-glycero-beta-D-manno-heptose; ADP-L-glycero-beta-D-manno-heptose; dTDP-D-fucose; D-glycero-beta-D-manno-Heptose 7-phosphate; D-glycero-beta-D-manno-Heptose 1-phosphate; D-glycero-beta-D-manno-Heptose 1,7-bisphosphate; dTDP-4-oxo-6-deoxy-D-glucose; dTDP-3-oxo-6-deoxy-D-glucose; dTDP-3-amino-3,6-dideoxy-D-glucose; UDP-N-acetyl-D-galactosaminuronic acid; UDP-L-Ara4N; UDP-L-Ara4FN; UDP-L-Ara4O; Undecaprenyl phosphate alpha-L-Ara4FN; Undecaprenyl phosphate alpha-L-Ara4N; CDP-4-dehydro-3,6-dideoxy-D-glucose epimer; CDP-ascarylose; UDP-4-keto-rhamnose; UDP-2,3-diacetamido-2,3-dideoxy-alpha-D-glucuronate; UDP-2,3-diacetamido-2,3-dideoxy-alpha-D-mannuronate; UDP-2-acetamido-2,6-dideoxy-beta-L-arabino-hexos-4-ulose; D-glycero-alpha-D-manno-Heptose 7-phosphate; D-glycero-alpha-D-manno-Heptose 1,7-bisphosphate; D-glycero-alpha-D-manno-Heptose 1-phosphate; GDP-D-glycero-alpha-D-manno-heptose; dTDP-3-amino-3,6-dideoxy-alpha-D-galactopyranose; dTDP-3-dehydro-6-deoxy-alpha-D-galactopyranose; UDP-4-amino-4,6-dideoxy-N-acetyl-beta-L-altrosamine; UDP-2,4-bis(acetamido)-2,4,6-trideoxy-beta-L-altropyranose; 2,4-Bis(acetamido)-2,4,6-trideoxy-beta-L-altropyranose; Pseudaminic acid; CMP-pseudaminic acid; dTDP-3-acetamido-3,6-dideoxy-alpha-D-galactopyranose; UDP-N,N'-diacetylbacillosamine; UDP-2-acetamido-3-amino-2,3-dideoxy-alpha-D-glucuronate; UDP-2-acetamido-2-deoxy-alpha-D-ribo-hex-3-uluronate; dTDP-4-acetamido-4,6-dideoxy-alpha-D-galactose; N,N'-Diacetyllegionaminate; CMP-N,N'-diacetyllegionaminate; 2,4-Diacetamido-2,4,6-trideoxy-D-mannopyranose; GDP-4-dehydro-3,6-dideoxy-alpha-D-mannose; GDP-beta-L-colitose; GDP-4-amino-4,6-dideoxy-alpha-D-mannose; GDP-4-acetamido-4,6-dideoxy-alpha-D-mannose; dTDP-alpha-D-fucofuranose; UDP-2-acetamido-2,6-dideoxy-beta-L-talose; UDP-2-acetamido-2,6-dideoxy-beta-L-lyxo-4-hexulose; UDP-N-acetyl-beta-L-fucosamine; 3-Deoxy-D-glycero-D-galacto-non-2-ulopyranosonate; 3-Deoxy-D-glycero-D-galacto-non-2-ulopyranosonate 9-phosphate; CMP-3-deoxy-D-glycero-D-galacto-non-2-ulopyranosonate; UDP-2-acetamido-2-deoxy-alpha-D-galacturonamide; UDP-2,3-dideoxy-2-acetamido-3-acetamidino-alpha-D-mannuronic acid; UDP-2-acetamido-4-(D-alanylamino)-2,4,6-trideoxy-alpha-D-glucopyranose; UDP-2-acetamido-4-(D-alanylamino)-2,4,6-trideoxy-alpha-D-mannopyranose; 2-Acetamido-4-(D-alanylamino)-2,4,6-trideoxy-D-mannopyranose; 5-N-Acetyl-7-N-(D-alanyl)-legionaminic acid; CMP-5-N-acetyl-7-N-(D-alanyl)-legionaminic acid; UDP-2,4-diacetamido-2,4,6-trideoxy-beta-L-idose; UDP-2,4-diacetamido-2,4,6-trideoxy-beta-L-gulose; 2,4-Diacetamido-2,4,6-trideoxy-beta-L-gulose; 5,7-Diacetamido-3,5,7,9-tetradeoxy-L-glycero-D-galacto-non-2-ulosonic acid; CMP-5,7-diacetamido-3,5,7,9-tetradeoxy-L-glycero-D-galacto-non-2-ulosonic acid; dTDP-3-acetamido-3,6-dideoxy-alpha-D-glucose; UDP-2-acetamido-2,6-dideoxy-alpha-D-galactose; UDP-2-acetamido-2,6-dideoxy-alpha-D-glucose; UDP-2,6-dideoxy-2-acetamidino-beta-L-galactose; UDP-4-amino-4,6-dideoxy-N-acetyl-beta-L-idosamine; GDP-N-formyl-alpha-D-perosamine; UDP-2-acetamido-4-amino-2,4,6-trideoxy-D-galactose; UDP-2-acetamido-2-deoxy-L-altruronic acid; UDP-N-acetyl-alpha-D-xylosamine; UDP-yelosamine

Name of this pathway: O-Antigen nucleotide sugar biosynthesis - Musca domestica (house fly)
KEGG pathway mde00541
Class: Metabolism > Glycan biosynthesis and metabolism

Modules complete in this genome:
- GDP-L-Fuc biosynthesis, GDP-Man => GDP-L-Fuc (M01016)

Related pathways:
- Pentose phosphate pathway; Fructose and mannose metabolism; Amino sugar and nucleotide sugar metabolism
